Predicted complex IFIH1-TALDO1
Organism: Homo sapiens
Complex Portal accession: CPX-19880

Components:
- TALDO1 (Transaldolase, UniProt P37837)
- IFIH1 (Interferon-induced helicase C domain-containing protein 1, UniProt Q9BYX4)

hu.MAP: huMAP3_11655.1
Evidence: machine learning method evidence used in automatic assertion (ECO:0008004)